Lipids in Nocardiopsis salina YIM 90010
Subsystem of EMBL GEMs Nocardiopsis salina YIM 90010, a genome-scale metabolic model of Nocardiopsis salina YIM 90010. It holds 6 reactions and 5 genes.
The model file names no subsystems; reactions are grouped by the subsystem or pathway that their identifiers have in BiGG, VMH, KEGG or MetaCyc, so a group may be only a fragment of its pathway.

1. Acetyl CoA C acyltransferase  decanoyl CoA (ACACT5r_1), EC 2.3.1.16
   Acetyl-CoA + Decanoyl CoA <-> 3-Oxododecanoyl-CoA + CoA  (cytosol)
   Genes: WP_017614850.1

2. Acetyl CoA C acyltransferase  dodecanoyl CoA (ACACT6r_1)
   Acetyl-CoA + Dodecanoyl CoA n C120CoA <-> 3-Oxotetradecanoyl-CoA + CoA  (cytosol)
   Genes: WP_017614850.1

3. Acyl CoA dehydrogenase  2 methylbutnoyl CoA (ACOAD20), EC 1.3.99.2
   O2 + 2 2-Methylbutanoyl-CoA -> 2 H2O + 2 Trans-2-Methylbut-2-enoyl-CoA  (cytosol)
   Genes: WP_017615133.1

4. Acyl CoA dehydrogenase  decanoyl CoA (ACOAD4_1), EC 1.1.1, 1.3.99.3
   NAD+ + Decanoyl CoA <-> Trans-Dec-2-enoyl-CoA + H+ + NADH  (cytosol)
   Genes: WP_017615133.1 or WP_026118457.1

5. Acyl CoA dehydrogenase  dodecanoyl CoA (ACOAD5_1)
   NAD+ + Dodecanoyl CoA n C120CoA <-> H+ + NADH + Trans Dodec 2 enoyl CoA  (cytosol)
   Genes: WP_017615133.1 or WP_026118457.1

6. B-ketoacyl synthetase (n-C14:0) (KAS2), EC 2.3.1.41
   Acetyl-CoA + 17 H+ + 6 Malonyl-CoA + 12 NADPH -> 6 CO2 + 7 CoA + 5 H2O + 12 NADP+ + Tetradecanoate (n-C14:0)  (cytosol)
   Genes: WP_017613958.1 and WP_017615304.1